Organism: Ectopseudomonas guguanensis. Proteins placed by automatic annotation (unreviewed entries).

Member: 6-carboxytetrahydropterin synthase (EC 4.1.2.50). Genes: SAMN05216213_1133 (A0A1H0XDF6)
  7,8-dihydroneopterin 3'-triphosphate + H2O = 6-carboxy-5,6,7,8-tetrahydropterin + triphosphate + acetaldehyde + 2 H(+) [RHEA:27966]
Member: 7-carboxy-7-deazaguanine synthase (EC 4.3.99.3). Genes: queE (SAMN05216213_11549, A0A1H0XG06)
  6-carboxy-5,6,7,8-tetrahydropterin + H(+) = 7-carboxy-7-carbaguanine + NH4(+) [RHEA:27974]
Member: 7-cyano-7-deazaguanine synthase (EC 6.3.4.20). Genes: queC (SAMN05216213_11548, A0A1H0XFY4)
  7-carboxy-7-carbaguanine + NH4(+) + 2 ATP = 7-cyano-7-carbaguanine + 2 AMP + 2 diphosphate + 2 H(+) [RHEA:27982]

Pathway: 7-cyano-7-deazaguanine biosynthesis (purine metabolism) in Ectopseudomonas guguanensis.
